GDP-mannose metabolism

Organism: Leersia perrieri
Source: Plant Reactome R-LPE-1119628

Inferred computationally, by protein orthology, from the curated rice pathway; names of forms and residue numbers follow that pathway's proteins.

Parent pathway: Carbohydrate metabolism

Steps in order:

1. Mannokinase
Reaction: Man + ATP → Man6P + ADP
Takes place in: cytosol
Catalyst: Mannokinase, mannokinase activity (EC 2.7.1.7)
Where:
  Man = D-mannopyranose
  Man6P = D-mannopyranose 6-phosphate(2-)
  Mannokinase = any of LPERR01G37940, LPERR05G11330
Followed by: step 3, step 2
Leads on, in another pathway, to: mannose-6-phosphate->fructose-6-phosphate (in Mannose degradation)

2. Conversion of F6P to M6P
Reaction: Fru(6)P → Man6P
Takes place in: cytosol
Catalyst: mannose-6-phosphate isomerase, mannose-6-phosphate isomerase activity (EC 5.3.1.8)
Where:
  Fru(6)P = beta-D-fructofuranose 6-phosphate(2-)
  mannose-6-phosphate isomerase = any of LPERR01G01740, LPERR11G15360
Follows, from another pathway: Conversion of G6P to F6P (in Ascorbate biosynthesis)
Followed by: step 3

3. Conversion of M6P to M1P
Reaction: Man6P → alpha-D-mannose 1-phosphate
Takes place in: cytosol
Catalyst: LPERR04G25490, phosphomannomutase activity (EC 5.4.2.8)
Leads on, in another pathway, to: Conversion of M1P to GDP-mannose (in Ascorbate biosynthesis)

Genes (5): LPERR01G01740, LPERR01G37940, LPERR04G25490, LPERR05G11330, LPERR11G15360